L-lysine biosynthesis via DAP pathway in Brucella cytisi

Class: Amino-acid biosynthesis. Proteins placed by automatic annotation (unreviewed entries).

Sub-pathway: (S)-tetrahydrodipicolinate from L-aspartate
Step 1 of 4: aspartate kinase (EC 2.7.2.4). Genes: BLA27_25670 (A0A1J6HYS1)
  L-aspartate + ATP = 4-phospho-L-aspartate + ADP [RHEA:23776]
Step 2 of 4: aspartate-semialdehyde dehydrogenase (EC 1.2.1.11). Genes: asd (BLA27_06385, A0A1J6I1Z1)
  L-aspartate 4-semialdehyde + phosphate + NADP(+) = 4-phospho-L-aspartate + NADPH + H(+) [RHEA:24284]
Step 3 of 4: 4-hydroxy-tetrahydrodipicolinate synthase (EC 4.3.3.7). Genes: dapA (BLA27_09120, A0A1J6HZZ5), dapA (BLA27_17365, A0A1J6IB51)
  L-aspartate 4-semialdehyde + pyruvate = (2S,4S)-4-hydroxy-2,3,4,5-tetrahydrodipicolinate + H2O + H(+) [RHEA:34171]
Step 4 of 4: 4-hydroxy-tetrahydrodipicolinate reductase (EC 1.17.1.8). Genes: dapB (BLA27_15540, A0A1J6HWK5)
  (S)-2,3,4,5-tetrahydrodipicolinate + NAD(+) + H2O = (2S,4S)-4-hydroxy-2,3,4,5-tetrahydrodipicolinate + NADH + H(+) [RHEA:35323]
  (S)-2,3,4,5-tetrahydrodipicolinate + NADP(+) + H2O = (2S,4S)-4-hydroxy-2,3,4,5-tetrahydrodipicolinate + NADPH + H(+) [RHEA:35331]

Sub-pathway: LL-2,6-diaminopimelate from (S)-tetrahydrodipicolinate (succinylase route)
Step 1 of 3: 2,3,4,5-tetrahydropyridine-2,6-dicarboxylate N-succinyltransferase (EC 2.3.1.117). Genes: dapD (BLA27_15665, A0A1J6HWM2)
  (S)-2,3,4,5-tetrahydrodipicolinate + succinyl-CoA + H2O = (S)-2-succinylamino-6-oxoheptanedioate + CoA [RHEA:17325]
Step 3 of 3: succinyl-diaminopimelate desuccinylase (EC 3.5.1.18). Genes: dapE (BLA27_15645, A0A1J6HID0)
  N-succinyl-(2S,6S)-2,6-diaminopimelate + H2O = (2S,6S)-2,6-diaminopimelate + succinate [RHEA:22608]

Sub-pathway: DL-2,6-diaminopimelate from LL-2,6-diaminopimelate
Step 1 of 1: diaminopimelate epimerase (EC 5.1.1.7). Genes: dapF (BLA27_16110, A0A1J6HJ93)
  (2S,6S)-2,6-diaminopimelate = meso-2,6-diaminopimelate [RHEA:15393]

Sub-pathway: L-lysine from DL-2,6-diaminopimelate
Step 1 of 1: diaminopimelate decarboxylase (EC 4.1.1.20). Genes: lysA (BLA27_16460, A0A1J6HHX4)
  meso-2,6-diaminopimelate + H(+) = L-lysine + CO2 [RHEA:15101]
